Coenzyme A biosynthesis in Petrimonas mucosa

Class: Cofactor biosynthesis. Proteins placed by automatic annotation (unreviewed entries).

Sub-pathway: CoA from (R)-pantothenate
Step 1 of 5: pantothenate kinase (EC 2.7.1.33). Genes: coaA (ING2E5A_2932, A0A1G4GB24)
  (R)-pantothenate + ATP = (R)-4'-phosphopantothenate + ADP + H(+) [RHEA:16373]
Step 4 of 5: pantetheine-phosphate adenylyltransferase (EC 2.7.7.3). Genes: coaD (ING2E5A_0049, A0A1G4G315)
  (R)-4'-phosphopantetheine + ATP + H(+) = 3'-dephospho-CoA + diphosphate [RHEA:19801]
Step 5 of 5: dephospho-CoA kinase (EC 2.7.1.24). Genes: coaE (ING2E5A_0055, A0A1G4G335)
  3'-dephospho-CoA + ATP = ADP + CoA + H(+) [RHEA:18245]
